N(7)-methylguanine-tRNA biosynthesis in Minwuia thermotolerans

Class: tRNA modification. Proteins placed by automatic annotation (unreviewed entries).

Member: tRNA (guanine(46)-N(7))-methyltransferase (EC 2.1.1.33). Genes: trmB (CVT23_08385, A0A2M9G242)
  guanosine(46) in tRNA + S-adenosyl-L-methionine = N(7)-methylguanosine(46) in tRNA + S-adenosyl-L-homocysteine [RHEA:42708]
